Asparagine biosynthesis in uncultured Woeseiaceae bacterium

Genome GCA_902167415.1 (Gammaproteobacteria); 1 of 2 orthologous groups present.

- AsnB, Asparagine synthetase B (glutamine-hydrolyzing) (COG0367; EC 6.3.5.4): JTBB02_V1_10026 (VUX54847.1, 653 aa), JTBB02_V1_70002 (VUX54981.1, 645 aa)
  L-aspartate + L-glutamine + ATP + H2O = L-asparagine + L-glutamate + AMP + diphosphate + H(+)
Not found in this genome: AsnA (COG2502)
